L-histidine degradation into L-glutamate in Blastococcus mobilis

Class: Amino-acid degradation. Proteins placed by automatic annotation (unreviewed entries).

Sub-pathway: N-formimidoyl-L-glutamate from L-histidine
Step 1 of 3: histidine ammonia-lyase (EC 4.3.1.3). Genes: SAMN06272737_101199 (A0A238UPH1)
  L-histidine = trans-urocanate + NH4(+) [RHEA:21232]
Step 2 of 3: urocanate hydratase (EC 4.2.1.49). Genes: hutU (SAMN06272737_101198, A0A238UPE3)
  4-imidazolone-5-propanoate = trans-urocanate + H2O [RHEA:13101]
Step 3 of 3: imidazolonepropionase (EC 3.5.2.7). Genes: hutI (SAMN06272737_101195, A0A238UPD4)
  4-imidazolone-5-propanoate + H2O = N-formimidoyl-L-glutamate [RHEA:23660]
